A KEGG organism pathway
Organism: Dendrobates tinctorius (dyeing poison frog) (Eukaryotes > Animals > Amphibians > Anura)
The steps and any description are KEGG's general ones. This genome's genes are matched to them by orthology.

Reactions:
- Phosphatidylcholine => Linoleate. Phosphatidylcholine + H2O <=> 1-Acyl-sn-glycero-3-phosphocholine + Linoleate (R07064, EC 3.1.1.4). Catalysed by secretory phospholipase A2: 141098069; phospholipase B1, membrane-associated: PLB1 (141060065), 141099794; cytosolic phospholipase A2: PLA2G4C (141058583), 141091893, PLA2G4F (141092003), PLA2G4A (141096132), 141098617; calcium-independent phospholipase A2: PLA2G6 (141052309).
- Linoleate => 9(10)-EpOME. Linoleate + Oxygen + NADPH + H+ <=> 9(10)-EpOME + NADP+ + H2O (R07055, EC 1.14.14.1). Catalysed by cytochrome P450 family 2 subfamily C8: 141052000.
- Linoleate => 12(13)-EpOME. Linoleate + Oxygen + NADPH + H+ <=> 12(13)-EpOME + NADP+ + H2O (R07056, EC 1.14.14.1). Catalysed by cytochrome P450 family 2 subfamily C8: 141052000.

The pathway described above: Linoleic acid metabolism - Dendrobates tinctorius (dyeing poison frog)
KEGG pathway dtc00591
Class: Metabolism > Lipid metabolism
